Pathway: Homologous recombination - Novilysobacter luteus
KEGG pathway llz03440
Organism: Novilysobacter luteus (Prokaryotes > Bacteria > other Gammaproteobacteria > Novilysobacter)
Derived from the reference map by orthology, which does not show that the pathway is active here.
Class: Genetic Information Processing > Replication and repair

## Genes
recJ (LYB30171_01418): Single-stranded-DNA-specific exonuclease RecJ [K07462; EC 3.1.-.-]
ssb (LYB30171_00863): Single-stranded DNA-binding protein [K03111]
recF (LYB30171_00026): DNA replication and repair protein RecF [K03629]
recO (LYB30171_00993): DNA repair protein RecO [K03584]
recR (LYB30171_01795): Recombination protein RecR [K06187]
recA (LYB30171_01667): Protein RecA [K03553]
polA_1 (LYB30171_00229): DNA polymerase I [K02335; EC 2.7.7.7]
ruvA (LYB30171_02191): Holliday junction ATP-dependent DNA helicase RuvA [K03550]
ruvB_2 (LYB30171_02189): Holliday junction ATP-dependent DNA helicase RuvB [K03551; EC 5.6.2.4]
ruvC (LYB30171_02192): Crossover junction endodeoxyribonuclease RuvC [K01159; EC 3.1.21.10]
recG (LYB30171_00597): ATP-dependent DNA helicase RecG [K03655; EC 5.6.2.4]
recB (LYB30171_02564): RecBCD enzyme subunit RecB [K03582; EC 3.1.11.5]
recC (LYB30171_02565): RecBCD enzyme subunit RecC [K03583; EC 3.1.11.5]
recD (LYB30171_02563): RecBCD enzyme subunit RecD [K03581; EC 3.1.11.5]
dnaE (LYB30171_01757): DNA polymerase III subunit alpha [K02337; EC 2.7.7.7]
dnaN (LYB30171_00027): Beta sliding clamp [K02338; EC 2.7.7.7]
ruvB_1 (LYB30171_01797): Holliday junction ATP-dependent DNA helicase RuvB [K02343; EC 2.7.7.7]
holA (LYB30171_01792): DNA polymerase III subunit delta [K02340; EC 2.7.7.7]
holB (LYB30171_00982): DNA polymerase III subunit delta' [K02341; EC 2.7.7.7]
dnaQ (LYB30171_01806): DNA polymerase III subunit epsilon [K02342; EC 2.7.7.7]
holC (LYB30171_02279): DNA polymerase III subunit chi [K02339; EC 2.7.7.7]
priA (LYB30171_00233): Primosomal protein N' [K04066; EC 5.6.2.4]
